IMP biosynthesis via de novo pathway in Pseudoduganella armeniaca

Class: Purine metabolism. Proteins placed by automatic annotation (unreviewed entries).

Sub-pathway: IMP from 5-formamido-1-(5-phospho-D-ribosyl)imidazole-4-carboxamide
Step 1 of 1: IMP cyclohydrolase (EC 3.5.4.10); phosphoribosylaminoimidazolecarboxamide formyltransferase (EC 2.1.2.3). Genes: purH (C9I28_06595, A0A2R4C745)
  IMP + H2O = 5-formamido-1-(5-phospho-D-ribosyl)imidazole-4-carboxamide [RHEA:18445]
  (6R)-10-formyltetrahydrofolate + 5-amino-1-(5-phospho-beta-D-ribosyl)imidazole-4-carboxamide = 5-formamido-1-(5-phospho-D-ribosyl)imidazole-4-carboxamide + (6S)-5,6,7,8-tetrahydrofolate [RHEA:22192]

Sub-pathway: N(1)-(5-phospho-D-ribosyl)glycinamide from 5-phospho-alpha-D-ribose 1-diphosphate
Step 1 of 2: amidophosphoribosyltransferase (EC 2.4.2.14). Genes: purF (C9I28_21800, A0A2R4CED6)
  5-phospho-beta-D-ribosylamine + L-glutamate + diphosphate = 5-phospho-alpha-D-ribose 1-diphosphate + L-glutamine + H2O [RHEA:14905]
Step 2 of 2: phosphoribosylamine--glycine ligase (EC 6.3.4.13). Genes: purD (C9I28_24085, A0A2R4CFJ7)
  5-phospho-beta-D-ribosylamine + glycine + ATP = N(1)-(5-phospho-beta-D-ribosyl)glycinamide + ADP + phosphate + H(+) [RHEA:17453]

Sub-pathway: N(2)-formyl-N(1)-(5-phospho-D-ribosyl)glycinamide from N(1)-(5-phospho-D-ribosyl)glycinamide (10-formyl THF route)
Step 1 of 1: phosphoribosylglycinamide formyltransferase 1 (EC 2.1.2.2). Genes: purN (C9I28_23325, A0A2R4CIC3)
  N(1)-(5-phospho-beta-D-ribosyl)glycinamide + (6R)-10-formyltetrahydrofolate = N(2)-formyl-N(1)-(5-phospho-beta-D-ribosyl)glycinamide + (6S)-5,6,7,8-tetrahydrofolate + H(+) [RHEA:15053]

Sub-pathway: 5-amino-1-(5-phospho-D-ribosyl)imidazole from N(2)-formyl-N(1)-(5-phospho-D-ribosyl)glycinamide
Step 1 of 2: phosphoribosylformylglycinamidine synthase (EC 6.3.5.3). Genes: purL (C9I28_15660, A0A2R4CBG8)
  N(2)-formyl-N(1)-(5-phospho-beta-D-ribosyl)glycinamide + L-glutamine + ATP + H2O = 2-formamido-N(1)-(5-O-phospho-beta-D-ribosyl)acetamidine + L-glutamate + ADP + phosphate + H(+) [RHEA:17129]
Step 2 of 2: phosphoribosylformylglycinamidine cyclo-ligase (EC 6.3.3.1). Genes: purM (C9I28_04305, A0A2R4C5X8)
  2-formamido-N(1)-(5-O-phospho-beta-D-ribosyl)acetamidine + ATP = 5-amino-1-(5-phospho-beta-D-ribosyl)imidazole + ADP + phosphate + H(+) [RHEA:23032]

Sub-pathway: 5-amino-1-(5-phospho-D-ribosyl)imidazole-4-carboxylate from 5-amino-1-(5-phospho-D-ribosyl)imidazole (N5-CAIR route)
Step 1 of 2: 5-(carboxyamino)imidazole ribonucleotide synthase (EC 6.3.4.18). Genes: purK (C9I28_04480, A0A2R4CHM5)
  5-amino-1-(5-phospho-beta-D-ribosyl)imidazole + hydrogencarbonate + ATP = 5-carboxyamino-1-(5-phospho-D-ribosyl)imidazole + ADP + phosphate + 2 H(+) [RHEA:19317]
Step 2 of 2: 5-(carboxyamino)imidazole ribonucleotide mutase (EC 5.4.99.18). Genes: purE (C9I28_04475, A0A2R4C629)
  5-carboxyamino-1-(5-phospho-D-ribosyl)imidazole + H(+) = 5-amino-1-(5-phospho-D-ribosyl)imidazole-4-carboxylate [RHEA:13193]

Sub-pathway: 5-amino-1-(5-phospho-D-ribosyl)imidazole-4-carboxamide from 5-amino-1-(5-phospho-D-ribosyl)imidazole-4-carboxylate
Step 1 of 2: phosphoribosylaminoimidazolesuccinocarboxamide synthase (EC 6.3.2.6). Genes: purC (C9I28_04470, A0A2R4C622)
  5-amino-1-(5-phospho-D-ribosyl)imidazole-4-carboxylate + L-aspartate + ATP = (2S)-2-[5-amino-1-(5-phospho-beta-D-ribosyl)imidazole-4-carboxamido]succinate + ADP + phosphate + 2 H(+) [RHEA:22628]
Step 2 of 2: adenylosuccinate lyase (EC 4.3.2.2). Genes: C9I28_03525 (A0A2R4C5K6)
  N(6)-(1,2-dicarboxyethyl)-AMP = fumarate + AMP [RHEA:16853]
  (2S)-2-[5-amino-1-(5-phospho-beta-D-ribosyl)imidazole-4-carboxamido]succinate = 5-amino-1-(5-phospho-beta-D-ribosyl)imidazole-4-carboxamide + fumarate [RHEA:23920]

Sub-pathway: formate from 10-formyl-5,6,7,8-tetrahydrofolate
Step 1 of 1: formyltetrahydrofolate deformylase (EC 3.5.1.10). Genes: purU (C9I28_11200, A0A2R4C9G4)
  (6R)-10-formyltetrahydrofolate + H2O = (6S)-5,6,7,8-tetrahydrofolate + formate + H(+) [RHEA:19833]
